# RNA processing > organelle machinery > pre-mRNA splicing > mitochondrial RNA splicing > group-II intron splicing

Organism: Oropetium thomaeum
Source: MapMan bin assignment (PLAZA 5.0)

RNA processing > organelle machinery > pre-mRNA splicing > mitochondrial RNA splicing > group-II intron splicing > splicing factor (MISF26) (1):
Ot_Chr3_g07238

RNA processing > organelle machinery > pre-mRNA splicing > mitochondrial RNA splicing > group-II intron splicing > splicing factor (MISF68) (1):
Ot_Chr1_g19101

RNA processing > organelle machinery > pre-mRNA splicing > mitochondrial RNA splicing > group-II intron splicing > splicing factor (MISF74) (1):
Ot_Chr2_g06571

RNA processing > organelle machinery > pre-mRNA splicing > mitochondrial RNA splicing > group-II intron splicing > type-I splicing factor (nMAT1/2) (2):
Ot_Chr1_g11471, Ot_Chr2_g17692

RNA processing > organelle machinery > pre-mRNA splicing > mitochondrial RNA splicing > group-II intron splicing > type-II splicing factor (nMAT3/4) (1):
Ot_Chr2_g15830

RNA processing > organelle machinery > pre-mRNA splicing > mitochondrial RNA splicing > group-II intron splicing > RNA helicase (PMH) (2):
Ot_Chr10_g18224, Ot_Chr7_g22525

RNA processing > organelle machinery > pre-mRNA splicing > mitochondrial RNA splicing > group-II intron splicing > splicing factor (mTERF) (1):
Ot_Chr1_g04423

RNA processing > organelle machinery > pre-mRNA splicing > mitochondrial RNA splicing > group-II intron splicing > trans-splicing factor (OTP43) (1):
Ot_Chr1_g21140

RNA processing > organelle machinery > pre-mRNA splicing > mitochondrial RNA splicing > group-II intron splicing > splicing factor (WTF9) (1):
Ot_Chr4_g07796

RNA processing > organelle machinery > pre-mRNA splicing > mitochondrial RNA splicing > group-II intron splicing > splicing factor (mCSF) (2):
Ot_Chr9_g14061, Ot_Chr9_g23238

RNA processing > organelle machinery > pre-mRNA splicing > mitochondrial RNA splicing > group-II intron splicing > splicing factor (mPTH) (1):
Ot_Chr4_g01342

Identifier: 16.11.4.2.1
Parent bin: RNA processing > organelle machinery > pre-mRNA splicing > mitochondrial RNA splicing
Child terms with annotated genes: RNA processing > organelle machinery > pre-mRNA splicing > mitochondrial RNA splicing > group-II intron splicing > splicing factor (MISF26) (1); RNA processing > organelle machinery > pre-mRNA splicing > mitochondrial RNA splicing > group-II intron splicing > splicing factor (MISF68) (1); RNA processing > organelle machinery > pre-mRNA splicing > mitochondrial RNA splicing > group-II intron splicing > splicing factor (MISF74) (1); RNA processing > organelle machinery > pre-mRNA splicing > mitochondrial RNA splicing > group-II intron splicing > type-I splicing factor (nMAT1/2) (2); RNA processing > organelle machinery > pre-mRNA splicing > mitochondrial RNA splicing > group-II intron splicing > type-II splicing factor (nMAT3/4) (1); RNA processing > organelle machinery > pre-mRNA splicing > mitochondrial RNA splicing > group-II intron splicing > RNA helicase (PMH) (2); RNA processing > organelle machinery > pre-mRNA splicing > mitochondrial RNA splicing > group-II intron splicing > splicing factor (mTERF) (1); RNA processing > organelle machinery > pre-mRNA splicing > mitochondrial RNA splicing > group-II intron splicing > trans-splicing factor (OTP43) (1); RNA processing > organelle machinery > pre-mRNA splicing > mitochondrial RNA splicing > group-II intron splicing > splicing factor (WTF9) (1); RNA processing > organelle machinery > pre-mRNA splicing > mitochondrial RNA splicing > group-II intron splicing > splicing factor (mCSF) (2); RNA processing > organelle machinery > pre-mRNA splicing > mitochondrial RNA splicing > group-II intron splicing > splicing factor (mPTH) (1)
